Organism: Alishewanella jeotgali KCTC 22429. Proteins placed by automatic annotation (unreviewed entries).

Sub-pathway: glycine from L-serine
Step 1 of 1: glycine hydroxymethyltransferase (EC 2.1.2.1). Genes: glyA (AJE_14550, H3ZHQ2)
  (6R)-5,10-methylene-5,6,7,8-tetrahydrofolate + glycine + H2O = (6S)-5,6,7,8-tetrahydrofolate + L-serine [RHEA:15481]

Pathway: glycine biosynthesis (amino-acid biosynthesis) in Alishewanella jeotgali KCTC 22429.
